# C5-Branched dibasic acid metabolism - Stutzerimonas chloritidismutans
KEGG pathway pchl00660
Organism: Stutzerimonas chloritidismutans (Prokaryotes > Bacteria > other Gammaproteobacteria > Stutzerimonas)
Projected from a reference pathway through KEGG orthologs, so not all of it need apply to this organism.
Only part of this genome's gene assignments is listed here.
Class: Metabolism > Carbohydrate metabolism

Isoleucine biosynthesis, pyruvate => 2-oxobutanoate (module M00535, partly present)
1) Pyruvate => (R)-2-Methylmalate. Reaction R07399.
2) (R)-2-Methylmalate <=> 2-Methylmaleate. (R)-2-Methylmalate <=> 2-Methylmaleate + H2O (R03896, EC 4.2.1.35). Catalysed by 3-isopropylmalate/(R)-2-methylmalate dehydratase large subunit: leuC (LLJ08_12405); 3-isopropylmalate/(R)-2-methylmalate dehydratase small subunit: leuD (LLJ08_12400).
3) 2-Methylmaleate <=> D-erythro-3-Methylmalate. 2-Methylmaleate + H2O <=> D-erythro-3-Methylmalate (R03898, EC 4.2.1.35). Catalysed by 3-isopropylmalate/(R)-2-methylmalate dehydratase large subunit: leuC; 3-isopropylmalate/(R)-2-methylmalate dehydratase small subunit: leuD.
4) D-erythro-3-Methylmalate <=> 2-Oxobutanoate. 2-Oxobutanoate + CO2 + NADH + H+ <=> D-erythro-3-Methylmalate + NAD+ (R00994, EC 1.1.1.85). Catalysed by 3-isopropylmalate dehydrogenase: leuB (LLJ08_12395).

Further reactions
  Pyruvate => (S)-2-Acetolactate. (S)-2-Acetolactate + CO2 <=> 2 Pyruvate (R00226, EC 2.2.1.6). Catalysed by acetolactate synthase I/II/III large subunit: LLJ08_04290; acetolactate synthase I/III small subunit: ilvN (LLJ08_04295).
  Itaconate <=> Itaconyl-CoA. ATP + Itaconate + CoA <=> ADP + Orthophosphate + Itaconyl-CoA (R02404, EC 6.2.1.5). Catalysed by succinyl-CoA synthetase alpha subunit: sucD (LLJ08_11920); succinyl-CoA synthetase beta subunit: sucC (LLJ08_11925).
  (3S)-Citramalyl-CoA <=> Itaconyl-CoA. (3S)-Citramalyl-CoA <=> Itaconyl-CoA + H2O (R02491, EC 4.2.1.56). Catalysed by itaconyl-CoA hydratase / mesaconyl-C4 CoA hydratase: LLJ08_12810.
